MapMan bin: Secondary metabolism > phenolics > coumarin biosynthesis
Species: Magnolia biondii
Database: MapMan bin assignment (PLAZA 5.0)
Identifier: 9.2.3
Parent bin: Secondary metabolism > phenolics
Child terms with annotated genes: Secondary metabolism > phenolics > coumarin biosynthesis > coumarin synthase (COSY) (1)

Secondary metabolism > phenolics > coumarin biosynthesis > coumarin synthase (COSY) (1):
- MBI06_g31400_MAGBIO
